Organism: Filifactor alocis ATCC 35896. Proteins placed by automatic annotation (unreviewed entries).

Sub-pathway: isopentenyl diphosphate from 1-deoxy-D-xylulose 5-phosphate
Step 1 of 6: 1-deoxy-D-xylulose-5-phosphate reductoisomerase (EC 1.1.1.267). Genes: dxr (HMPREF0389_00923, D6GQE8)
  2-C-methyl-D-erythritol 4-phosphate + NADP(+) = 1-deoxy-D-xylulose 5-phosphate + NADPH + H(+) [RHEA:13717]
Step 3 of 6: 4-(cytidine 5'-diphospho)-2-C-methyl-D-erythritol kinase (EC 2.7.1.148). Genes: ispE (HMPREF0389_00533, D6GSH5)
  4-CDP-2-C-methyl-D-erythritol + ATP = 4-CDP-2-C-methyl-D-erythritol 2-phosphate + ADP + H(+) [RHEA:18437]
Step 5 of 6: (E)-4-hydroxy-3-methylbut-2-enyl-diphosphate synthase (flavodoxin) (EC 1.17.7.3). Genes: ispG (HMPREF0389_00113, D6GRA8)
  (2E)-4-hydroxy-3-methylbut-2-enyl diphosphate + oxidized [flavodoxin] + H2O + 2 H(+) = 2-C-methyl-D-erythritol 2,4-cyclic diphosphate + reduced [flavodoxin] [RHEA:43604]
Step 6 of 6: 4-hydroxy-3-methylbut-2-enyl diphosphate reductase (EC 1.17.7.4). Genes: ispH (HMPREF0389_01732, E8RKD0)
  dimethylallyl diphosphate + 2 oxidized [2Fe-2S]-[ferredoxin] + H2O = (2E)-4-hydroxy-3-methylbut-2-enyl diphosphate + 2 reduced [2Fe-2S]-[ferredoxin] + 2 H(+) [RHEA:24825]
  isopentenyl diphosphate + 2 oxidized [2Fe-2S]-[ferredoxin] + H2O = (2E)-4-hydroxy-3-methylbut-2-enyl diphosphate + 2 reduced [2Fe-2S]-[ferredoxin] + 2 H(+) [RHEA:24488]

Pathway: isopentenyl diphosphate biosynthesis via DXP pathway (isoprenoid biosynthesis) in Filifactor alocis ATCC 35896.
